Clusters of the STRING functional association network
Organism: Capsella rubella
Each line gives the genes, then the name.

R0FPM9_9BRAS, R0GPD9_9BRAS, R0HGR3_9BRAS, R0HIT2_9BRAS, R0I328_9BRAS -> Fimbrin/Plastin, and Villin/Gelsolin
R0EVW2_9BRAS, R0FDT3_9BRAS, R0FQS5_9BRAS, R0HVU9_9BRAS, R0IDC5_9BRAS, R0IHB0_9BRAS -> Mixed, incl. NUC153 domain, and U3 small nucleolar RNA-associated protein 25
R0F783_9BRAS, R0FAZ6_9BRAS, R0FCY9_9BRAS, R0FEC1_9BRAS, R0FHV9_9BRAS, R0FMR4_9BRAS, R0FNR3_9BRAS, R0FUG2_9BRAS, R0G2K1_9BRAS, R0G3D6_9BRAS, R0G791_9BRAS, R0G9F3_9BRAS, R0G9Q7_9BRAS, R0G9T8_9BRAS, R0GB29_9BRAS, R0GBI8_9BRAS, R0GDB0_9BRAS, R0GEJ9_9BRAS, R0GFU9_9BRAS, R0GKS5_9BRAS, R0GKV2_9BRAS, R0GL60_9BRAS, R0GNW4_9BRAS, R0GPI4_9BRAS, R0GSW0_9BRAS, R0GUL1_9BRAS, R0GUN9_9BRAS, R0GUT2_9BRAS, R0GXT5_9BRAS, R0GYP0_9BRAS, R0GZ13_9BRAS, R0H0W4_9BRAS, R0H3I1_9BRAS, R0H447_9BRAS, R0H4F4_9BRAS, R0HED7_9BRAS, R0HEI0_9BRAS, R0HFF4_9BRAS, R0HHB6_9BRAS, R0HHX1_9BRAS, R0HNM3_9BRAS, R0HP74_9BRAS, R0HP88_9BRAS, R0HRX0_9BRAS, R0HXJ6_9BRAS, R0HY07_9BRAS, R0I0L4_9BRAS, R0I252_9BRAS, R0I5X5_9BRAS, R0IDK9_9BRAS, R0IG16_9BRAS, R0IGC7_9BRAS, R0IJA4_9BRAS, R0IKL0_9BRAS, R0IM64_9BRAS -> Mixed, incl. Small GTPase mediated signal transduction, and CRIB domain
R0F783_9BRAS, R0FAZ6_9BRAS, R0FCY9_9BRAS, R0FEC1_9BRAS, R0FHV9_9BRAS, R0FMR4_9BRAS, R0FNR3_9BRAS, R0FUG2_9BRAS, R0G2K1_9BRAS, R0G3D6_9BRAS, R0G791_9BRAS, R0G9F3_9BRAS, R0G9Q7_9BRAS, R0G9T8_9BRAS, R0GB29_9BRAS, R0GBI8_9BRAS, R0GDB0_9BRAS, R0GEJ9_9BRAS, R0GFU9_9BRAS, R0GKS5_9BRAS, R0GKV2_9BRAS, R0GL60_9BRAS, R0GPI4_9BRAS, R0GSW0_9BRAS, R0GUL1_9BRAS, R0GUN9_9BRAS, R0GUT2_9BRAS, R0GXT5_9BRAS, R0GYP0_9BRAS, R0GZ13_9BRAS, R0H3I1_9BRAS, R0H447_9BRAS, R0H4F4_9BRAS, R0HED7_9BRAS, R0HEI0_9BRAS, R0HHX1_9BRAS, R0HNM3_9BRAS, R0HP74_9BRAS, R0HP88_9BRAS, R0HXJ6_9BRAS, R0HY07_9BRAS, R0I0L4_9BRAS, R0I5X5_9BRAS, R0IG16_9BRAS, R0IGC7_9BRAS, R0IJA4_9BRAS, R0IM64_9BRAS -> Mixed, incl. Small GTPase mediated signal transduction, and CRIB domain
R0FAZ6_9BRAS, R0FCY9_9BRAS, R0FEC1_9BRAS, R0FHV9_9BRAS, R0FMR4_9BRAS, R0FNR3_9BRAS, R0FUG2_9BRAS, R0G2K1_9BRAS, R0G3D6_9BRAS, R0G791_9BRAS, R0G9F3_9BRAS, R0G9Q7_9BRAS, R0GBI8_9BRAS, R0GDB0_9BRAS, R0GEJ9_9BRAS, R0GFU9_9BRAS, R0GKS5_9BRAS, R0GKV2_9BRAS, R0GL60_9BRAS, R0GPI4_9BRAS, R0GSW0_9BRAS, R0GUL1_9BRAS, R0GUN9_9BRAS, R0GXT5_9BRAS, R0GYP0_9BRAS, R0GZ13_9BRAS, R0H3I1_9BRAS, R0H4F4_9BRAS, R0HED7_9BRAS, R0HEI0_9BRAS, R0HHX1_9BRAS, R0HP74_9BRAS, R0HP88_9BRAS, R0HXJ6_9BRAS, R0I0L4_9BRAS, R0IG16_9BRAS, R0IGC7_9BRAS, R0IJA4_9BRAS, R0IM64_9BRAS -> Mixed, incl. Small GTPase mediated signal transduction, and CRIB domain
R0FMR4_9BRAS, R0FUG2_9BRAS, R0G3D6_9BRAS, R0G791_9BRAS, R0G9F3_9BRAS, R0G9Q7_9BRAS, R0GBI8_9BRAS, R0GEJ9_9BRAS, R0GFU9_9BRAS, R0GL60_9BRAS, R0GSW0_9BRAS, R0GXT5_9BRAS, R0H3I1_9BRAS, R0H4F4_9BRAS, R0HHX1_9BRAS, R0HP74_9BRAS, R0HP88_9BRAS, R0IG16_9BRAS, R0IJA4_9BRAS, R0IM64_9BRAS -> Mixed, incl. Small GTPase mediated signal transduction, and P21-Rho-binding domain
R0FMR4_9BRAS, R0FUG2_9BRAS, R0G791_9BRAS, R0G9F3_9BRAS, R0G9Q7_9BRAS, R0GEJ9_9BRAS, R0GFU9_9BRAS, R0GL60_9BRAS, R0GSW0_9BRAS, R0GXT5_9BRAS, R0HHX1_9BRAS, R0IG16_9BRAS, R0IJA4_9BRAS, R0IM64_9BRAS -> Small GTPase mediated signal transduction, and P21-Rho-binding domain
R0FMR4_9BRAS, R0GFU9_9BRAS, R0GSW0_9BRAS, R0HHX1_9BRAS, R0IG16_9BRAS -> Mixed, incl. Regulation of vesicle fusion, and GDP binding
R0FUG2_9BRAS, R0G9F3_9BRAS, R0GL60_9BRAS, R0GXT5_9BRAS, R0IM64_9BRAS -> Regulation of exocytosis, and Interactor of constitutive active ROPs
R0G3D6_9BRAS, R0GBI8_9BRAS, R0H4F4_9BRAS, R0HP74_9BRAS, R0HP88_9BRAS -> Secondary cell wall
R0FAZ6_9BRAS, R0FCY9_9BRAS, R0FNR3_9BRAS, R0G2K1_9BRAS, R0GKS5_9BRAS, R0GKV2_9BRAS, R0GPI4_9BRAS, R0GUL1_9BRAS, R0GUN9_9BRAS, R0GYP0_9BRAS, R0GZ13_9BRAS, R0HED7_9BRAS, R0HEI0_9BRAS, R0HXJ6_9BRAS, R0I0L4_9BRAS, R0IGC7_9BRAS -> Mixed, incl. Rho GTPase activation protein, and Formin-like family, plant
R0FAZ6_9BRAS, R0G2K1_9BRAS, R0GKV2_9BRAS, R0GPI4_9BRAS, R0GYP0_9BRAS, R0GZ13_9BRAS, R0HED7_9BRAS, R0HEI0_9BRAS, R0HXJ6_9BRAS, R0I0L4_9BRAS, R0IGC7_9BRAS -> Mixed, incl. Formin-like family, plant, and Rho (Ras homology) subfamily of Ras-like small GTPases
R0FAZ6_9BRAS, R0G2K1_9BRAS, R0GYP0_9BRAS, R0GZ13_9BRAS, R0HEI0_9BRAS, R0IGC7_9BRAS -> Mixed, incl. Rho (Ras homology) subfamily of Ras-like small GTPases, and Regulation of histone ubiquitination
R0FCY9_9BRAS, R0FNR3_9BRAS, R0GKS5_9BRAS, R0GUL1_9BRAS, R0GUN9_9BRAS -> Rho GTPase activation protein, and Rop guanine nucleotide exchange factor
R0F783_9BRAS, R0G9T8_9BRAS, R0GB29_9BRAS, R0GUT2_9BRAS, R0H447_9BRAS, R0HNM3_9BRAS, R0HY07_9BRAS, R0I5X5_9BRAS -> Mixed, incl. Rho protein signal transduction, and Tripeptidyl-peptidase activity
R0G0D6_9BRAS, R0G3V2_9BRAS, R0G459_9BRAS, R0GTI9_9BRAS, R0I6I9_9BRAS -> Endonucleolytic cleavage in 5-ETS of tricistronic rRNA transcript (SSU-rRNA, 5.8S rRNA, LSU-rRNA), and RNA helicase, DEAD-box type, Q motif
R0GNW4_9BRAS, R0H0W4_9BRAS, R0HFF4_9BRAS, R0HHB6_9BRAS, R0HRX0_9BRAS, R0I252_9BRAS, R0IDK9_9BRAS, R0IKL0_9BRAS -> Mixed, incl. Rop guanine nucleotide exchange factor, and Rho (Ras homology) subfamily of Ras-like small GTPases
6J23.10, R0EUY9_9BRAS, R0EXN5_9BRAS, R0F2R1_9BRAS, R0F6D0_9BRAS, R0F9J4_9BRAS, R0F9K2_9BRAS, R0FEM4_9BRAS, R0FEN4_9BRAS, R0FHQ2_9BRAS, R0FM40_9BRAS, R0FQC6_9BRAS, R0FW31_9BRAS, R0GF72_9BRAS, R0GGW7_9BRAS, R0GKJ9_9BRAS, R0GKN6_9BRAS, R0GLR7_9BRAS, R0GN49_9BRAS, R0GYC0_9BRAS, R0GYS9_9BRAS, R0GZP1_9BRAS, R0H034_9BRAS, R0H2H9_9BRAS, R0H5X1_9BRAS, R0H6M1_9BRAS, R0HA96_9BRAS, R0HHY8_9BRAS, R0HXA1_9BRAS, R0I1L7_9BRAS, R0I5Q2_9BRAS, R0IC14_9BRAS, R0ID16_9BRAS, R0IL30_9BRAS -> Mixed, incl. Calcineurin B-like, and NAF domain
R0EXN5_9BRAS, R0F6D0_9BRAS, R0F9J4_9BRAS, R0F9K2_9BRAS, R0FEM4_9BRAS, R0FEN4_9BRAS, R0FHQ2_9BRAS, R0FM40_9BRAS, R0FQC6_9BRAS, R0FW31_9BRAS, R0GGW7_9BRAS, R0GKJ9_9BRAS, R0GKN6_9BRAS, R0GLR7_9BRAS, R0GN49_9BRAS, R0GYC0_9BRAS, R0GZP1_9BRAS, R0H2H9_9BRAS, R0HA96_9BRAS, R0HHY8_9BRAS, R0ID16_9BRAS, R0IL30_9BRAS -> Calcineurin B-like, and NAF domain
R0EXN5_9BRAS, R0F6D0_9BRAS, R0F9J4_9BRAS, R0F9K2_9BRAS, R0FEN4_9BRAS, R0FHQ2_9BRAS, R0FM40_9BRAS, R0FW31_9BRAS, R0GGW7_9BRAS, R0GKN6_9BRAS, R0GLR7_9BRAS, R0GYC0_9BRAS, R0GZP1_9BRAS, R0HA96_9BRAS, R0HHY8_9BRAS, R0ID16_9BRAS, R0IL30_9BRAS -> Mixed, incl. Calcineurin B-like, and Potassium ion import across plasma membrane
R0F9J4_9BRAS, R0F9K2_9BRAS, R0FHQ2_9BRAS, R0GGW7_9BRAS, R0GKN6_9BRAS, R0GLR7_9BRAS, R0GYC0_9BRAS, R0GZP1_9BRAS, R0HA96_9BRAS, R0HHY8_9BRAS, R0IL30_9BRAS -> Mixed, incl. Potassium ion import across plasma membrane, and Calcineurin B-like
R0F9J4_9BRAS, R0FHQ2_9BRAS, R0GGW7_9BRAS, R0GLR7_9BRAS, R0GZP1_9BRAS, R0HHY8_9BRAS -> Mixed, incl. Calcineurin B-like, and Potassium channel
R0F9K2_9BRAS, R0GKN6_9BRAS, R0GYC0_9BRAS, R0HA96_9BRAS, R0IL30_9BRAS -> Potassium ion import across plasma membrane, and KHA domain
6J23.10, R0EUY9_9BRAS, R0F2R1_9BRAS, R0GF72_9BRAS, R0GYS9_9BRAS, R0H034_9BRAS, R0H5X1_9BRAS, R0H6M1_9BRAS, R0HXA1_9BRAS, R0I1L7_9BRAS, R0I5Q2_9BRAS, R0IC14_9BRAS -> Mixed, incl. S-type anion channel, and Regulation of anion channel activity
6J23.10, R0F2R1_9BRAS, R0I1L7_9BRAS, R0I5Q2_9BRAS, R0IC14_9BRAS -> Mixed, incl. Cellular response to absence of light, and Response to humidity
R0EUY9_9BRAS, R0GF72_9BRAS, R0GYS9_9BRAS, R0H5X1_9BRAS, R0H6M1_9BRAS -> S-type anion channel, and Chloride channel ClC-plant
R0GC11_9BRAS, R0GVC1_9BRAS, R0HBB7_9BRAS, R0HW22_9BRAS, R0HX24_9BRAS -> Mixed, incl. Sas10/Utp3/C1D family, and U3 small nucleolar RNA-associated protein 25
6J23.4, R0FAG5_9BRAS, R0FE49_9BRAS, R0FIR8_9BRAS, R0FVP2_9BRAS, R0G3F9_9BRAS, R0G7Y8_9BRAS, R0G965_9BRAS, R0G9A9_9BRAS, R0GC61_9BRAS, R0GKV7_9BRAS, R0GLK4_9BRAS, R0H5E5_9BRAS, R0H7E6_9BRAS, R0H9R6_9BRAS, R0HC24_9BRAS, R0HEH9_9BRAS, R0HEI3_9BRAS, R0HTM9_9BRAS, R0HWL5_9BRAS, R0I703_9BRAS, R0IDC0_9BRAS, R0IGU8_9BRAS, R0IS76_9BRAS -> Mixed, incl. Sodium ion transmembrane transport, and K(+) efflux antiporter 4/5/6-like
6J23.4, R0FIR8_9BRAS, R0G3F9_9BRAS, R0G7Y8_9BRAS, R0G9A9_9BRAS, R0GC61_9BRAS, R0GKV7_9BRAS, R0GLK4_9BRAS, R0H5E5_9BRAS, R0H9R6_9BRAS, R0HC24_9BRAS, R0HEH9_9BRAS, R0HEI3_9BRAS, R0HTM9_9BRAS, R0HWL5_9BRAS, R0I703_9BRAS, R0IDC0_9BRAS, R0IGU8_9BRAS, R0IS76_9BRAS -> Mixed, incl. Potassium:proton antiporter activity, and Cation transporter
R0FIR8_9BRAS, R0G3F9_9BRAS, R0G9A9_9BRAS, R0GC61_9BRAS, R0GKV7_9BRAS, R0H5E5_9BRAS, R0HC24_9BRAS, R0HTM9_9BRAS, R0IDC0_9BRAS, R0IGU8_9BRAS, R0IS76_9BRAS -> Potassium:proton antiporter activity, and Cation transporter
R0G9A9_9BRAS, R0GC61_9BRAS, R0GKV7_9BRAS, R0HTM9_9BRAS, R0IGU8_9BRAS, R0IS76_9BRAS -> K(+) efflux antiporter 4/5/6-like, and Cation/H+ exchanger, CPA1 family
R0FIR8_9BRAS, R0G3F9_9BRAS, R0H5E5_9BRAS, R0HC24_9BRAS, R0IDC0_9BRAS -> Mixed, incl. K(+) efflux antiporter 4/5/6-like, and Cation transporter
R0G7Y8_9BRAS, R0GLK4_9BRAS, R0H9R6_9BRAS, R0HEH9_9BRAS, R0HEI3_9BRAS, R0I703_9BRAS -> Sodium, and Cation transporter
R0F3Z9_9BRAS, R0G1J1_9BRAS, R0GE38_9BRAS, R0GPT1_9BRAS, R0GUZ9_9BRAS, R0H0P3_9BRAS, R0H5L8_9BRAS, R0H8C1_9BRAS, R0HG79_9BRAS, R0HGM0_9BRAS, R0HQH7_9BRAS, R0I5T8_9BRAS, R0IH57_9BRAS, R0II88_9BRAS -> Mixed, incl. TrkA-N domain, and Bestrophin-like
R0F3Z9_9BRAS, R0G1J1_9BRAS, R0GPT1_9BRAS, R0GUZ9_9BRAS, R0H0P3_9BRAS, R0H5L8_9BRAS, R0HG79_9BRAS, R0HGM0_9BRAS -> Mixed, incl. Bestrophin-like, and Response to electrical stimulus
R0GE38_9BRAS, R0H8C1_9BRAS, R0HQH7_9BRAS, R0I5T8_9BRAS, R0IH57_9BRAS, R0II88_9BRAS -> Mixed, incl. K+/H+ exchanger, and Methyltransferase FkbM
R0GD08_9BRAS, R0H304_9BRAS, R0HHC8_9BRAS, R0IB05_9BRAS, R0IBL9_9BRAS -> S-type anion channel, and MCU family
R0ETL5_9BRAS, R0F3Z5_9BRAS, R0FPI8_9BRAS, R0FPK2_9BRAS, R0GB10_9BRAS, R0GGN6_9BRAS, R0GSJ7_9BRAS, R0GXG2_9BRAS, R0HFH1_9BRAS, R0HNN4_9BRAS, R0HNX1_9BRAS, R0HUV2_9BRAS, R0I992_9BRAS, R0IB69_9BRAS, R0ID21_9BRAS -> Mixed, incl. Preribosome, small subunit precursor, and RIO kinase
Q9ARF5_9BRAS, R0ESR5_9BRAS, R0EXU3_9BRAS, R0F1K6_9BRAS, R0F4X3_9BRAS, R0F6F6_9BRAS, R0F7H7_9BRAS, R0FCA2_9BRAS, R0FF49_9BRAS, R0FFS1_9BRAS, R0FJ05_9BRAS, R0FKQ1_9BRAS, R0FPH9_9BRAS, R0G318_9BRAS, R0G474_9BRAS, R0G4G1_9BRAS, R0G4T1_9BRAS, R0G7Q6_9BRAS, R0G8Z8_9BRAS, R0GAQ6_9BRAS, R0GCH6_9BRAS, R0GI18_9BRAS, R0GIE5_9BRAS, R0GLK0_9BRAS, R0GLY1_9BRAS, R0GLY7_9BRAS, R0GQL3_9BRAS, R0GTC8_9BRAS, R0GUF3_9BRAS, R0GVG9_9BRAS, R0GVP7_9BRAS, MLO-7, R0GW10_9BRAS, R0GWJ8_9BRAS, R0GWN1_9BRAS, R0H6M3_9BRAS, R0H7W3_9BRAS, R0H9F3_9BRAS, R0HGJ3_9BRAS, R0HHM4_9BRAS, R0HJ67_9BRAS, R0HQH2_9BRAS, R0HSG3_9BRAS, R0HTF9_9BRAS, R0HTY9_9BRAS, R0HU06_9BRAS, R0HVE4_9BRAS, R0HZP3_9BRAS, R0I039_9BRAS, R0I0K0_9BRAS, R0I1W1_9BRAS, R0I6Z8_9BRAS, R0I7M4_9BRAS, R0ICL1_9BRAS, R0IIC0_9BRAS, R0IQE2_9BRAS, R0ISM8_9BRAS -> Phosphatase complex, and Serine/threonine-specific protein phosphatase/bis(5-nucleosyl)-tetraphosphatase
Q9ARF5_9BRAS, R0ESR5_9BRAS, R0F1K6_9BRAS, R0F4X3_9BRAS, R0F6F6_9BRAS, R0FCA2_9BRAS, R0FJ05_9BRAS, R0FPH9_9BRAS, R0G318_9BRAS, R0G474_9BRAS, R0G4G1_9BRAS, R0G4T1_9BRAS, R0G7Q6_9BRAS, R0G8Z8_9BRAS, R0GAQ6_9BRAS, R0GCH6_9BRAS, R0GI18_9BRAS, R0GIE5_9BRAS, R0GLK0_9BRAS, R0GLY1_9BRAS, R0GLY7_9BRAS, R0GTC8_9BRAS, R0GUF3_9BRAS, R0GVG9_9BRAS, R0GVP7_9BRAS, MLO-7, R0GW10_9BRAS, R0GWJ8_9BRAS, R0GWN1_9BRAS, R0H6M3_9BRAS, R0H7W3_9BRAS, R0H9F3_9BRAS, R0HHM4_9BRAS, R0HJ67_9BRAS, R0HQH2_9BRAS, R0HSG3_9BRAS, R0HTF9_9BRAS, R0HU06_9BRAS, R0I039_9BRAS, R0I0K0_9BRAS, R0I1W1_9BRAS, R0I6Z8_9BRAS, R0I7M4_9BRAS, R0IIC0_9BRAS, R0IQE2_9BRAS, R0ISM8_9BRAS -> Magnesium-dependent protein serine/threonine phosphatase complex, and Serine/Threonine protein phosphatase PP2A-like
